Type IV secretion system in Candidatus Pacearchaeota archaeon

Genome GCA_026016245.1 (Other_Archaea); 1 of 18 orthologous groups present.

- VirB11, Type IV secretion system ATPase VirB11/Archaellum biosynthesis ATPase ArlI/FlaI (COG0630): IB618_00315 (UZE94009.1, 525 aa)
Not found in this genome: VirB1 (COG6031), VirB2 (COG3838), VirB3 (COG3702), VirB4 (COG3451), VirB5 (COG6032), VirB6 (COG3704), VirB7 (COG6033), VirB8 (COG3736), VirB9 (COG3504), VirB10 (COG2948), VirD2 (COG3843), VirD4 (COG3505), VirJ (COG3946), TraF (COG4959), TrbD (COG5268), TrbF (COG3701), TrbL (COG3846)
